A KEGG organism pathway
Organism: Mageeibacillus indolicus (Prokaryotes > Bacteria > Clostridia > Mageeibacillus)
Derived from the reference map by orthology, which does not show that the pathway is active here.

Reactions
di-trans,poly-cis-Undecaprenyl diphosphate => di-trans,poly-cis-Undecaprenyl phosphate. di-trans,poly-cis-Undecaprenyl diphosphate + H2O <=> di-trans,poly-cis-Undecaprenyl phosphate + Orthophosphate (R05627, EC 3.6.1.27). Catalysed by undecaprenyl-diphosphatase: HMPREF0868_0401.
N-Acetyl-alpha-D-glucosaminyl-diphospho-ditrans,octacis-undecaprenol + UDP-N-acetyl-D-mannosamine => N-Acetyl-beta-D-mannosaminyl-(1->4)-N-acetyl-alpha-D-glucosaminyl-diphospho-ditrans,octacis-undecaprenol. UDP-N-acetyl-D-mannosamine + N-Acetyl-alpha-D-glucosaminyl-diphospho-ditrans,octacis-undecaprenol <=> N-Acetyl-beta-D-mannosaminyl-(1->4)-N-acetyl-alpha-D-glucosaminyl-diphospho-ditrans,octacis-undecaprenol + UDP (R06129, EC 2.4.1.187). Catalysed by N-acetylglucosaminyldiphosphoundecaprenol N-acetyl-beta-D-mannosaminyltransferase: HMPREF0868_1601.

Other genes on the map
HMPREF0868_0832: cell envelope-like function transcriptional attenuator common domain protein [K01005; EC 2.7.8.-]

Name of this pathway: Teichoic acid biosynthesis - Mageeibacillus indolicus
KEGG pathway clo00552
Class: Metabolism > Glycan biosynthesis and metabolism
